One subsystem of EMBL GEMs Diplorickettsia massiliensis 20B, a genome-scale metabolic model of Diplorickettsia massiliensis 20B: 4 reactions and 1 gene.
The model file names no subsystems; reactions are grouped by the subsystem or pathway that their identifiers have in BiGG, VMH, KEGG or MetaCyc, so a group may be only a fragment of its pathway.

1. Formate-tetrahydrofolate ligase, EC 6.3.4.3
   ATP + Formate + 5,6,7,8-Tetrahydrofolate => 10-Formyltetrahydrofolate + ADP + Phosphate  (cytosol)

2. Methenyltetrahydrofolate cyclohydrolase, EC 3.5.4.9
   H2O + 5,10-Methenyltetrahydrofolate <=> 10-Formyltetrahydrofolate + H+  (cytosol)
   Genes: WP_010597392.1

3. Glycolaldehyde dehydrogenase, EC 1.2.1.21
   Glycolaldehyde + H2O + NAD+ => Glycolate + 2 H+ + NADH  (cytosol)

4. Methylenetetrahydrofolate dehydrogenase (NADP), EC 1.5.1.5
   5,10-Methylenetetrahydrofolate + NADP+ <=> 5,10-Methenyltetrahydrofolate + NADPH  (cytosol)
   Genes: WP_010597392.1

Subsystem: Folate Metabolism